GDP-alpha-D-mannose biosynthesis in Phytophthora infestans T30-4

Class: Nucleotide-sugar biosynthesis. Proteins placed by automatic annotation (unreviewed entries).

Sub-pathway: alpha-D-mannose 1-phosphate from D-fructose 6-phosphate
Step 1 of 2: mannose-6-phosphate isomerase (EC 5.3.1.8). Genes: PITG_19774 (D0P115)
  D-mannose 6-phosphate = D-fructose 6-phosphate [RHEA:12356]

Not placed at a step:
Other members. Genes: PITG_14229 (D0NNX5)
